Pathway: Peptidoglycan biosynthesis - Scytonema sp. HK-05
KEGG pathway scyt00550
Organism: Scytonema sp. HK-05 (Prokaryotes > Bacteria > Cyanobacteriota > Scytonema)
The steps and any description are KEGG's general ones. This genome's genes are matched to them by orthology.
Class: Metabolism > Glycan biosynthesis and metabolism

Reactions
* UDP-N-acetyl-alpha-D-glucosamine => UDP-N-acetyl-3-(1-carboxyvinyl)-D-glucosamine. Phosphoenolpyruvate + UDP-N-acetyl-alpha-D-glucosamine <=> UDP-N-acetyl-3-(1-carboxyvinyl)-D-glucosamine + Orthophosphate (R00660, EC 2.5.1.7). Catalysed by UDP-N-acetylglucosamine 1-carboxyvinyltransferase: SAMD_59880.
* UDP-N-acetyl-3-(1-carboxyvinyl)-D-glucosamine => UDP-N-acetylmuramate. UDP-N-acetylmuramate + NAD+ <=> UDP-N-acetyl-3-(1-carboxyvinyl)-D-glucosamine + NADH + H+ (R03191, EC 1.3.1.98). Catalysed by UDP-N-acetylmuramate dehydrogenase: SAMD_22160.
* UDP-N-acetylmuramate => UDP-N-acetylmuramoyl-L-alanine. ATP + UDP-N-acetylmuramate + L-Alanine <=> ADP + Orthophosphate + UDP-N-acetylmuramoyl-L-alanine (R03193, EC 6.3.2.8). Catalysed by UDP-N-acetylmuramate--alanine ligase: SAMD_22180.
* UDP-N-acetylmuramoyl-L-alanine => UDP-N-acetylmuramoyl-L-alanyl-D-glutamate. ATP + UDP-N-acetylmuramoyl-L-alanine + D-Glutamate <=> ADP + Orthophosphate + UDP-N-acetylmuramoyl-L-alanyl-D-glutamate (R02783, EC 6.3.2.9). Catalysed by UDP-N-acetylmuramoylalanine--D-glutamate ligase: SAMD_73810.
* UDP-N-acetylmuramoyl-L-alanyl-gamma-D-glutamyl-L-lysine + D-Alanyl-D-alanine => UDPMurNAc(oyl-L-Ala-D-gamma-Glu-L-Lys-D-Ala-D-Ala). ATP + UDP-N-acetylmuramoyl-L-alanyl-gamma-D-glutamyl-L-lysine + D-Alanyl-D-alanine <=> ADP + Orthophosphate + UDPMurNAc(oyl-L-Ala-D-gamma-Glu-L-Lys-D-Ala-D-Ala) (R04573, EC 6.3.2.10). Catalysed by UDP-N-acetylmuramoyl-tripeptide--D-alanyl-D-alanine ligase: SAMD_54620.
* UDPMurNAc(oyl-L-Ala-D-gamma-Glu-L-Lys-D-Ala-D-Ala) + di-trans,poly-cis-Undecaprenyl phosphate => MurAc(oyl-L-Ala-D-gamma-Glu-L-Lys-D-Ala-D-Ala)-diphospho-undecaprenol. UDPMurNAc(oyl-L-Ala-D-gamma-Glu-L-Lys-D-Ala-D-Ala) + di-trans,poly-cis-Undecaprenyl phosphate <=> UMP + MurAc(oyl-L-Ala-D-gamma-Glu-L-Lys-D-Ala-D-Ala)-diphospho-undecaprenol (R05629, EC 2.7.8.13). Catalysed by phospho-N-acetylmuramoyl-pentapeptide-transferase: mraY (SAMD_24940).
* MurAc(oyl-L-Ala-D-gamma-Glu-L-Lys-D-Ala-D-Ala)-diphospho-undecaprenol => Undecaprenyl-diphospho-N-acetylmuramoyl-(N-acetylglucosamine)-L-alanyl-gamma-D-glutamyl-L-lysyl-D-alanyl-D-alanine. MurAc(oyl-L-Ala-D-gamma-Glu-L-Lys-D-Ala-D-Ala)-diphospho-undecaprenol + UDP-N-acetyl-alpha-D-glucosamine <=> Undecaprenyl-diphospho-N-acetylmuramoyl-(N-acetylglucosamine)-L-alanyl-gamma-D-glutamyl-L-lysyl-D-alanyl-D-alanine + UDP (R05662, EC 2.4.1.227). Catalysed by UDP-N-acetylglucosamine--N-acetylmuramyl-(pentapeptide) pyrophosphoryl-undecaprenol N-acetylglucosamine transferase: SAMD_63120.
* Undecaprenyl-diphospho-N-acetylmuramoyl-(N-acetylglucosamine)-L-alanyl-gamma-D-glutamyl-L-lysyl-D-alanyl-D-alanine => Undecaprenyl-diphospho-N-acetylmuramoyl-(N-acetylglucosamine)-L-alanyl-D-isoglutaminyl-L-lysyl-D-alanyl-D-alanine. ATP + Undecaprenyl-diphospho-N-acetylmuramoyl-(N-acetylglucosamine)-L-alanyl-gamma-D-glutamyl-L-lysyl-D-alanyl-D-alanine + Ammonia <=> ADP + Orthophosphate + Undecaprenyl-diphospho-N-acetylmuramoyl-(N-acetylglucosamine)-L-alanyl-D-isoglutaminyl-L-lysyl-D-alanyl-D-alanine (R05030, EC 6.3.5.13). Catalysed by lipid II isoglutaminyl synthase (glutamine-hydrolysing): SAMD_09530; lipid II isoglutaminyl synthase (glutamine-hydrolysing): SAMD_09610.
* UDP-N-acetylmuramoyl-L-alanyl-D-glutamate => UDP-N-acetylmuramoyl-L-alanyl-gamma-D-glutamyl-meso-2,6-diaminopimelate. ATP + UDP-N-acetylmuramoyl-L-alanyl-D-glutamate + meso-2,6-Diaminoheptanedioate <=> ADP + Orthophosphate + UDP-N-acetylmuramoyl-L-alanyl-gamma-D-glutamyl-meso-2,6-diaminopimelate (R02788, EC 6.3.2.13). Catalysed by UDP-N-acetylmuramoyl-L-alanyl-D-glutamate--2,6-diaminopimelate ligase: SAMD_49290.
* UDP-N-acetylmuramoyl-L-alanyl-gamma-D-glutamyl-meso-2,6-diaminopimelate + D-Alanyl-D-alanine => UDP-N-acetylmuramoyl-L-alanyl-D-glutamyl-6-carboxy-L-lysyl-D-alanyl-D-alanine. ATP + UDP-N-acetylmuramoyl-L-alanyl-gamma-D-glutamyl-meso-2,6-diaminopimelate + D-Alanyl-D-alanine <=> ADP + Orthophosphate + UDP-N-acetylmuramoyl-L-alanyl-D-glutamyl-6-carboxy-L-lysyl-D-alanyl-D-alanine (R04617, EC 6.3.2.10). Catalysed by UDP-N-acetylmuramoyl-tripeptide--D-alanyl-D-alanine ligase: SAMD_54620.
* UDP-N-acetylmuramoyl-L-alanyl-D-glutamyl-6-carboxy-L-lysyl-D-alanyl-D-alanine + di-trans,poly-cis-Undecaprenyl phosphate => Undecaprenyl-diphospho-N-acetylmuramoyl-L-alanyl-D-glutamyl-meso-2,6-diaminopimeloyl-D-alanyl-D-alanine. UDP-N-acetylmuramoyl-L-alanyl-D-glutamyl-6-carboxy-L-lysyl-D-alanyl-D-alanine + di-trans,poly-cis-Undecaprenyl phosphate <=> UMP + Undecaprenyl-diphospho-N-acetylmuramoyl-L-alanyl-D-glutamyl-meso-2,6-diaminopimeloyl-D-alanyl-D-alanine (R05630, EC 2.7.8.13). Catalysed by phospho-N-acetylmuramoyl-pentapeptide-transferase: mraY.
* Undecaprenyl-diphospho-N-acetylmuramoyl-L-alanyl-D-glutamyl-meso-2,6-diaminopimeloyl-D-alanyl-D-alanine => Undecaprenyl-diphospho-N-acetylmuramoyl-(N-acetylglucosamine)-L-alanyl-D-glutamyl-meso-2,6-diaminopimeloyl-D-alanyl-D-alanine. Undecaprenyl-diphospho-N-acetylmuramoyl-L-alanyl-D-glutamyl-meso-2,6-diaminopimeloyl-D-alanyl-D-alanine + UDP-N-acetyl-alpha-D-glucosamine <=> Undecaprenyl-diphospho-N-acetylmuramoyl-(N-acetylglucosamine)-L-alanyl-D-glutamyl-meso-2,6-diaminopimeloyl-D-alanyl-D-alanine + UDP (R05032, EC 2.4.1.227). Catalysed by UDP-N-acetylglucosamine--N-acetylmuramyl-(pentapeptide) pyrophosphoryl-undecaprenol N-acetylglucosamine transferase: SAMD_63120.
* UDP-N-acetyl-3-(1-carboxyvinyl)-D-glucosamine => UDP-N-acetylmuramate. UDP-N-acetylmuramate + NADP+ <=> UDP-N-acetyl-3-(1-carboxyvinyl)-D-glucosamine + NADPH + H+ (R03192, EC 1.3.1.98). Catalysed by UDP-N-acetylmuramate dehydrogenase: SAMD_22160.
* D-Alanine <=> D-Alanyl-D-alanine. ATP + 2 D-Alanine <=> ADP + Orthophosphate + D-Alanyl-D-alanine (R01150, EC 6.3.2.4). Catalysed by D-alanine-D-alanine ligase: ddl (SAMD_13690).
* trans,trans-Farnesyl diphosphate => di-trans,poly-cis-Undecaprenyl diphosphate. trans,trans-Farnesyl diphosphate + 8 Isopentenyl diphosphate <=> di-trans,poly-cis-Undecaprenyl diphosphate + 8 Diphosphate (R06447, EC 2.5.1.31). Catalysed by undecaprenyl diphosphate synthase: SAMD_08170.
* di-trans,poly-cis-Undecaprenyl diphosphate => di-trans,poly-cis-Undecaprenyl phosphate. di-trans,poly-cis-Undecaprenyl diphosphate + H2O <=> di-trans,poly-cis-Undecaprenyl phosphate + Orthophosphate (R05627, EC 3.6.1.27). Catalysed by undecaprenyl-diphosphatase: uppP (SAMD_07190), SAMD_07200.

Other genes on the map
* SAMD_01990: 1A family penicillin-binding protein [K05366; EC 2.4.99.28, 3.4.16.4]
* SAMD_10890: 1A family penicillin-binding protein [K05366; EC 2.4.99.28, 3.4.16.4]
* SAMD_56490: penicillin-binding protein 1C [K05367; EC 2.4.99.28]
* SAMD_61780: cell cycle protein [K03588; EC 2.4.99.28]
* SAMD_26130: cell cycle protein [K05837; EC 2.4.99.28]
* SAMD_43580: peptidoglycan glycosyltransferase [K05515; EC 3.4.16.4]
* SAMD_43590: peptidoglycan glycosyltransferase [K05515; EC 3.4.16.4]
* SAMD_56920: peptidoglycan glycosyltransferase [K03587; EC 3.4.16.4]
* SAMD_72250: D-alanyl-D-alanine carboxypeptidase/D-alanyl-D-alanine-endopeptidase [K07259; EC 3.4.16.4, 3.4.21.-]
* SAMD_43570: peptidase M15B and M15C, D,D-carboxypeptidase VanY/endolysin [K07260; EC 3.4.17.14]
